Organism: Prasinoderma coloniale
Source: MapMan bin assignment (PLAZA 5.0)

Genes assigned to this bin (1):
- PRCOL_00002276

MapMan bin: Nucleotide metabolism > deoxynucleotides > catabolism > deoxyuridine triphosphatase (DUT)
Identifier: 6.3.3.2
Parent bin: Nucleotide metabolism > deoxynucleotides > catabolism
